A KEGG organism pathway
Organism: Leuresthes tenuis (California grunion) (Eukaryotes > Animals > Fishes > other Teleostei)
Genes are placed on KEGG's reference pathway by orthology. The organism may not use every step.
Only part of this genome's gene assignments is listed here.

Interactions and regulation (reference wiring, genes placed by orthology):
* Key: -> activation, -| inhibition, => induced expression, =| repressed expression, --- binding, -+- dissociation, ..> indirect effect, -/- lost interaction, ... state change.
* ctnnb1/140275589 [CTNNB1] is linked to ctnna2/ctnna1 (relation type not given)
* cbl/140279219 [CBL] ubiquitinates met
* met phosphorylates gab1/140281447 [GAB1]
* gab1/140281447 [GAB1] -> pik3r2 group (pik3r2, pik3r1, pik3r3b, pik3cd, 140268638 [PIK3R1_2_3], 140309330 [PIK3R1_2_3], 140311744 [PIK3R1_2_3], 140268427 [PIK3CA_B_D]); crkl/crk/140279373 [CRK]
* src/140303107 [SRC] -> hcls1/cttn
* fn1b/fn1a -> itga5 group (itga5, itgb1a, 140303916 [ITGA5], 140316686 [ITGB1])
* itga5 group -> ilk/140314119 [ILK]
* ilk/140314119 [ILK] phosphorylates pxnb/140303719 [PXN]
* pxnb/140303719 [PXN] -> actb2/actb1
* rhogb/140318218 [RHOG] -> elmo1/elmo3
* waslb/wasla/140303479 [WASL] -> actr3b group (actr3b, arpc5b, arpc4, arpc4l, arpc3, arpc1a, arpc1b, arpc2, 140297317 [ACTR3], 140273251 [ARPC1A_B])
* actr3b group -> actb2/actb1

Genes:
* 140268427: phosphatidylinositol 4,5-bisphosphate 3-kinase catalytic subunit alpha isoform [K00922; EC 2.7.1.153]
* pik3cd (140271451): phosphatidylinositol 4,5-bisphosphate 3-kinase catalytic subunit delta isoform [K00922; EC 2.7.1.153]
* 140275589: catenin beta 1 [K02105]
* ctnnb1 (140316755): catenin beta 1 [K02105]
* 140268638: phosphoinositide-3-kinase regulatory subunit alpha/beta/delta [K02649]
* pik3r2 (140269433): phosphoinositide-3-kinase regulatory subunit alpha/beta/delta [K02649]
* pik3r1 (140277336): phosphoinositide-3-kinase regulatory subunit alpha/beta/delta [K02649]
* 140309330: phosphoinositide-3-kinase regulatory subunit alpha/beta/delta [K02649]
* pik3r3b (140311459): phosphoinositide-3-kinase regulatory subunit alpha/beta/delta [K02649]
* 140311744: phosphoinositide-3-kinase regulatory subunit alpha/beta/delta [K02649]
* crkl (140276615): C-crk adapter molecule crk [K04438]
* 140279373: C-crk adapter molecule crk [K04438]
* crk (140314711): C-crk adapter molecule crk [K04438]
* cltb (140318255): clathrin light chain B [K04645]
* cltca (140280202): clathrin heavy chain [K04646]
* cltcl1 (140309639): clathrin heavy chain [K04646]
* 140314539: clathrin heavy chain [K04646]
* 140279219: E3 ubiquitin-protein ligase CBL [K04707; EC 2.3.2.27]
* cbl (140314334): E3 ubiquitin-protein ligase CBL [K04707; EC 2.3.2.27]
* met (140307511): proto-oncogene tyrosine-protein kinase Met [K05099; EC 2.7.10.1]
* ctnna2 (140306012): catenin alpha [K05691]
* ctnna1 (140318277): catenin alpha [K05691]
* actb2 (140272982): actin beta/gamma 1 [K05692]
* actb1 (140305766): actin beta/gamma 1 [K05692]
* src (140271331): tyrosine-protein kinase Src [K05704; EC 2.7.10.2]
* 140303107: tyrosine-protein kinase Src [K05704; EC 2.7.10.2]
* fn1b (140302077): fibronectin 1 [K05717]
* fn1a (140319630): fibronectin 1 [K05717]
* itgb1a (140284221): integrin beta 1 [K05719]
* 140316686: integrin beta 1 [K05719]
* arpc5b (140311680): actin related protein 2/3 complex, subunit 5 [K05754]
* arpc4 (140303491): actin related protein 2/3 complex, subunit 4 [K05755]
* arpc4l (140303821): actin related protein 2/3 complex, subunit 4 [K05755]
* arpc3 (140276613): actin related protein 2/3 complex, subunit 3 [K05756]
* 140273251: actin related protein 2/3 complex, subunit 1A/1B [K05757]
* arpc1a (140305797): actin related protein 2/3 complex, subunit 1A/1B [K05757]
* arpc1b (140305815): actin related protein 2/3 complex, subunit 1A/1B [K05757]
* arpc2 (140314490): actin related protein 2/3 complex, subunit 2 [K05758]
* 140303719: paxillin [K05760]
* pxnb (140310211): paxillin [K05760]
* hcls1 (140282620): cortactin [K06106]
* cttn (140301413): cortactin [K06106]
* ilk (140279901): integrin-linked kinase [K06272; EC 2.7.11.1]
* 140314119: integrin-linked kinase [K06272; EC 2.7.11.1]
* cav1 (140307510): caveolin 1 [K06278]
* shc1 (140316415): SHC-transforming protein 1 [K06279]
* itga5 (140271176): integrin alpha 5 [K06484]
* 140303916: integrin alpha 5 [K06484]
* rhogb (140279935): Ras homolog gene family, member G [K07863]
* 140318218: Ras homolog gene family, member G [K07863]
* 140281447: GRB2-associated-binding protein 1 [K09593]
* gab1 (140305885): GRB2-associated-binding protein 1 [K09593]
* elmo1 (140274521): engulfment and cell motility protein 1 [K12366]
* cav4b (140271978): caveolin 2 [K12958]
* cav4a (140303316): caveolin 2 [K12958]
* 140304167: caveolin 2 [K12958]
* cav2 (140307508): caveolin 2 [K12958]
* cav3 (140303454): caveolin 3 [K12959]
* shc2 (140311990): SHC-transforming protein 2 [K17447]
* shc3 (140277316): SHC-transforming protein 3 [K17448]
* 140302461: SHC-transforming protein 4 [K17449]
* actr3b (140284958): actin-related protein 3 [K18584]
* 140297317: actin-related protein 3 [K18584]
* elmo3 (140306786): engulfment and cell motility protein 3 [K19241]
* waslb (140283212): neural Wiskott-Aldrich syndrome protein [K23612]
* 140303479: neural Wiskott-Aldrich syndrome protein [K23612]
* wasla (140307537): neural Wiskott-Aldrich syndrome protein [K23612]

Name of this pathway: Bacterial invasion of epithelial cells - Leuresthes tenuis (California grunion)
KEGG pathway ltu05100
Class: Human Diseases > Infectious disease: bacterial

Many pathogenic bacteria can invade phagocytic and non-phagocytic cells and colonize them intracellularly, then become disseminated to other cells. Invasive bacteria induce their own uptake by non-phagocytic host cells (e.g. epithelial cells) using two mechanisms referred to as zipper model and trigger model. Listeria, Staphylococcus, Streptococcus, and Yersinia are examples of bacteria that enter using the zipper model. These bacteria express proteins on their surfaces that interact with cellular receptors, initiating signalling cascades that result in close apposition of the cellular membrane around the entering bacteria. Shigella and Salmonella are the examples of bacteria entering cells using the trigger model. These bacteria use type III secretion systems to inject protein effectors that interact with the actin cytoskeleton.
